RNA biosynthesis > transcriptional regulation > transcription factor (CAMTA)
Glycine max, MapMan bin assignment (PLAZA 5.0)

Identifier: 15.5.26
Parent bin: RNA biosynthesis > transcriptional regulation

Genes assigned to this bin (17):
- Glyma.14G099600
- Glyma.18G138551
- LOC100776839 (calmodulin-binding transcription activator 5)
- LOC100780357 (calmodulin-binding transcription activator 2)
- LOC100783055 (calmodulin-binding transcription activator 2)
- LOC100786880 (calmodulin-binding transcription activator 4)
- LOC100787909 (calmodulin-binding transcription activator 4)
- LOC100791430 (calmodulin-binding transcription activator 4)
- LOC100793970 (calmodulin-binding transcription activator 5)
- LOC100795682 (calmodulin-binding transcription activator 2)
- LOC100797717 (calmodulin-binding transcription activator 2)
- LOC100798875 (calmodulin-binding transcription activator 1)
- LOC100807130 (calmodulin-binding transcription activator 5)
- LOC100814958 (calmodulin-binding transcription activator 4)
- LOC100818124 (calmodulin-binding transcription activator 2)
- LOC100818336 (calmodulin-binding transcription activator 2)
- LOC100819198 (calmodulin-binding transcription activator 5)
